Organism: Rahnella contaminans. Proteins placed by automatic annotation (unreviewed entries).

Sub-pathway: (S)-malate from isocitrate
Step 2 of 2: malate synthase (EC 2.3.3.9). Genes: aceB (GW579_19220, A0A6M2B798)
  glyoxylate + acetyl-CoA + H2O = (S)-malate + CoA + H(+) [RHEA:18181]

Pathway: glyoxylate cycle (carbohydrate metabolism) in Rahnella contaminans.
